RNA biosynthesis > RNA polymerase II-dependent transcription > transcription initiation > TFIIh basal transcription factor complex > core module > component TFB4
Setaria viridis, MapMan bin assignment (PLAZA 5.0)

Identifier: 15.3.3.5.1.6
Parent bin: RNA biosynthesis > RNA polymerase II-dependent transcription > transcription initiation > TFIIh basal transcription factor complex > core module

Genes assigned to this bin (1):
- LOC117852578 (general transcription and DNA repair factor IIH subunit TFB4)
